indole glucosinolate activation (intact plant cell)

Organism: Zea mays CML247
Source: MaizeGDB_E2P2_CML247 E2P2 pathway table (computationally predicted pathway/genome database)
The source copy stores no step order; order and directions below are inferred from shared metabolites.

Reaction steps:
1. indolylmethylisothiocyanate + glutathione => indol-3-ylmethylisothiocyanate-glutathione (EC 2.5.1.18; RXNQT-4363)
   enzyme: glutathione transferase, encoded by Zm00023ab003330, Zm00023ab003340, Zm00023ab003350, Zm00023ab003360, Zm00023ab003560, Zm00023ab022220, Zm00023ab022300, Zm00023ab022320, Zm00023ab022340, Zm00023ab022350, Zm00023ab022360, Zm00023ab022370, Zm00023ab022380, Zm00023ab022390, Zm00023ab022400, Zm00023ab022420, Zm00023ab023050, Zm00023ab023060, Zm00023ab023140, Zm00023ab023160, Zm00023ab030470, Zm00023ab050180, Zm00023ab051900, Zm00023ab056690, Zm00023ab060340, Zm00023ab061920, Zm00023ab067470, Zm00023ab077150, Zm00023ab084330, Zm00023ab104040, Zm00023ab117140, Zm00023ab135400, Zm00023ab142260, Zm00023ab143780, Zm00023ab144640, Zm00023ab144960, Zm00023ab144970, Zm00023ab144980, Zm00023ab144990, Zm00023ab145000, Zm00023ab145010, Zm00023ab146090, Zm00023ab148610, Zm00023ab156260, Zm00023ab160390, Zm00023ab160410, Zm00023ab160420, Zm00023ab166730, Zm00023ab171820, Zm00023ab171860, Zm00023ab178240, Zm00023ab188280, Zm00023ab193020, Zm00023ab194570, Zm00023ab210880, Zm00023ab214120, Zm00023ab218840, Zm00023ab224700, Zm00023ab229300, Zm00023ab247400, Zm00023ab250780, Zm00023ab251680, Zm00023ab263950, Zm00023ab264450, Zm00023ab264460, Zm00023ab285840, Zm00023ab285890, Zm00023ab288400, Zm00023ab289900, Zm00023ab293200, Zm00023ab296810, Zm00023ab308600, Zm00023ab325250, Zm00023ab329660, Zm00023ab330710, Zm00023ab330730, Zm00023ab330790, Zm00023ab344200, Zm00023ab344590, Zm00023ab353680, Zm00023ab365250, Zm00023ab366160, Zm00023ab366500, Zm00023ab367460, Zm00023ab374040, Zm00023ab381350, Zm00023ab388670, Zm00023ab389270, Zm00023ab395900, Zm00023ab402010, Zm00023ab404370, Zm00023ab413800, Zm00023ab413810, Zm00023ab415790, Zm00023ab415800, Zm00023ab415820, Zm00023ab417760, Zm00023ab422900, Zm00023ab430360, Zm00023ab431660, Zm00023ab438270, Zm00023ab442980, Zm00023ab446770, Zm00023ab446960
2. indol-3-ylmethylisothiocyanate-[γ-Glu-Cys} + H2O => indol-3-ylmethylisothiocyanate-L-cysteine + L-glutamate (EC 3.4.19.13; RXN-19574)
   enzyme: glutathione gamma-glutamate hydrolase, encoded by Zm00023ab082890, Zm00023ab346040

Genes (106): Zm00023ab003330, Zm00023ab003340, Zm00023ab003350, Zm00023ab003360, Zm00023ab003560, Zm00023ab022220, Zm00023ab022300, Zm00023ab022320, Zm00023ab022340, Zm00023ab022350, Zm00023ab022360, Zm00023ab022370, Zm00023ab022380, Zm00023ab022390, Zm00023ab022400, Zm00023ab022420, Zm00023ab023050, Zm00023ab023060, Zm00023ab023140, Zm00023ab023160, Zm00023ab030470, Zm00023ab050180, Zm00023ab051900, Zm00023ab056690, Zm00023ab060340, Zm00023ab061920, Zm00023ab067470, Zm00023ab077150, Zm00023ab084330, Zm00023ab104040, Zm00023ab117140, Zm00023ab135400, Zm00023ab142260, Zm00023ab143780, Zm00023ab144640, Zm00023ab144960, Zm00023ab144970, Zm00023ab144980, Zm00023ab144990, Zm00023ab145000, Zm00023ab145010, Zm00023ab146090, Zm00023ab148610, Zm00023ab156260, Zm00023ab160390, Zm00023ab160410, Zm00023ab160420, Zm00023ab166730, Zm00023ab171820, Zm00023ab171860, Zm00023ab178240, Zm00023ab188280, Zm00023ab193020, Zm00023ab194570, Zm00023ab210880, Zm00023ab214120, Zm00023ab218840, Zm00023ab224700, Zm00023ab229300, Zm00023ab247400, Zm00023ab250780, Zm00023ab251680, Zm00023ab263950, Zm00023ab264450, Zm00023ab264460, Zm00023ab285840, Zm00023ab285890, Zm00023ab288400, Zm00023ab289900, Zm00023ab293200, Zm00023ab296810, Zm00023ab308600, Zm00023ab325250, Zm00023ab329660, Zm00023ab330710, Zm00023ab330730, Zm00023ab330790, Zm00023ab344200, Zm00023ab344590, Zm00023ab353680, Zm00023ab365250, Zm00023ab366160, Zm00023ab366500, Zm00023ab367460, Zm00023ab374040, Zm00023ab381350, Zm00023ab388670, Zm00023ab389270, Zm00023ab395900, Zm00023ab402010, Zm00023ab404370, Zm00023ab413800, Zm00023ab413810, Zm00023ab415790, Zm00023ab415800, Zm00023ab415820, Zm00023ab417760, Zm00023ab422900, Zm00023ab430360, Zm00023ab431660, Zm00023ab438270, Zm00023ab442980, Zm00023ab446770, Zm00023ab446960, Zm00023ab082890, Zm00023ab346040

Identifier: PWYQT-4477
Synonyms: indole glucosinolate breakdown (intact plant cell); indole glucosinolate breakdown (the PEN2 pathway); glucosinolate activation; glucosinolate degradation
Pathway class: Glucosinolate Activation
Evidence in the reference record: experimental
References: PMID 19095900

Summary (from the reference record of this pathway):
Glucosinolates are beta-thio-glucosides. They are found prominently in the order Capparales, which includes cabbage, mustard, oilseed rape, broccoli, and the model plant Arabidopsis. In addition to be responsible for the typical sharp taste and odor of many glucosinolate-producing plants, glucosinolates play an important role in plant defense. In plant herbivore defense, upon insect chewing on the plant tissues, glucosinolates are hydrolyzed and broken down to toxic compounds by the myrosinase (beta-thioglucoside glucohydrolase) system. In this process, bioactive isothiocyanate, simple nitrile and epithionitrile are produced from aliphatic glucosinolates, whereas, only isothiocyante and simple nitrile are produced from indole glucosinolates [PMID 18346197]. Additionally, indole glucosinolates can be hydrolyzed in vivo in living plant cells by the specific myrosinase PEN2-dependent pathway. The hydrolysis products in the PEN2- pathway are different from the insect chewing induced indole glucosinolate degradation indole glucosinolate breakdown (insect chewing induced), and are found bioactive in broad-spectrum antifungal defense [PMID 19095900].
